A KEGG organism pathway
Organism: Orbus wheelerorum (Prokaryotes > Bacteria > other Gammaproteobacteria > Orbus)
Derived from the reference map by orthology, which does not show that the pathway is active here.

Reaction sequence 1
Step 1: L-Serine => O-Acetyl-L-serine. L-Serine + Acetyl-CoA <=> O-Acetyl-L-serine + CoA (R00586, EC 2.3.1.30). Catalysed by serine O-acetyltransferase: cysE (RHO14_00180).
Step 2: O-Acetyl-L-serine + Hydrogen sulfide => L-Cysteine. O-Acetyl-L-serine + Hydrogen sulfide <=> L-Cysteine + Acetate (R00897, EC 2.5.1.47). Catalysed by cysteine synthase: cysK (RHO14_08390).

Reaction sequence 2 (genes listed for only part of it)
Step 1: Sulfate <=> Adenylyl sulfate. ATP + Sulfate <=> Diphosphate + Adenylyl sulfate (R00529, EC 2.7.7.4). Catalysed by sulfate adenylyltransferase: sat (RHO14_05270).
Step 2: Adenylyl sulfate => 3'-Phosphoadenylyl sulfate. Reaction R00509. No gene is listed for this step.
Step 3: 3'-Phosphoadenylyl sulfate => Sulfite. Thioredoxin + 3'-Phosphoadenylyl sulfate <=> Thioredoxin disulfide + Sulfite + Adenosine 3',5'-bisphosphate (R02021, EC 1.8.4.8). Catalysed by phosphoadenosine phosphosulfate reductase: RHO14_05265.
Step 4: Sulfite <=> Hydrogen sulfide. Hydrogen sulfide + 3 NADP+ + 3 H2O <=> Sulfite + 3 NADPH + 3 H+ (R00858, EC 1.8.1.2). Catalysed by sulfite reductase (NADPH) flavoprotein alpha-component: RHO14_05260; sulfite reductase (NADPH) hemoprotein beta-component: cysI (RHO14_05255).

Further reactions
  O-Succinyl-L-homoserine + Hydrogen sulfide => Succinate + L-Homocysteine. O-Succinyl-L-homoserine + Hydrogen sulfide <=> L-Homocysteine + Succinate (R01288, EC 2.5.1.48). Catalysed by cystathionine gamma-synthase: metB (RHO14_02095).
  Dimethyl sulfoxide => Dimethyl sulfide. Dimethyl sulfide + Menaquinone + H2O <=> Dimethyl sulfoxide + Menaquinol (R09501, EC 1.8.5.3). Catalysed by anaerobic dimethyl sulfoxide reductase subunit A: RHO14_07985; anaerobic dimethyl sulfoxide reductase subunit B: RHO14_07990; anaerobic dimethyl sulfoxide reductase subunit C: RHO14_07995.
  L-Homoserine => O-Succinyl-L-homoserine. Succinyl-CoA + L-Homoserine <=> CoA + O-Succinyl-L-homoserine (R01777, EC 2.3.1.46). Catalysed by homoserine O-succinyltransferase/O-acetyltransferase: metA (RHO14_01155).

Other genes on the map
  RHO14_05230: sulfate ABC transporter substrate-binding protein [K23163]
  cysT (RHO14_05235): (GenBank) sulfate ABC transporter permease subunit CysT [K02046]
  cysW (RHO14_05240): (GenBank) sulfate ABC transporter permease subunit CysW [K02047]
  RHO14_05245: sulfate ABC transporter ATP-binding protein [K02045; EC 7.3.2.3]

This pathway is Sulfur metabolism - Orbus wheelerorum.
KEGG pathway owh00920
Class: Metabolism > Energy metabolism

Sulfur is an essential element for life and the metabolism of organic sulfur compounds plays an important role in the global sulfur cycle. Sulfur occurs in various oxidation states ranging from +6 in sulfate to -2 in sulfide (H2S). Sulfate reduction can occur in both an energy consuming assimilatory pathway and an energy producing dissimilatory pathway. The assimilatory pathway, which is found in a wide range of organisms, produces reduced sulfur compounds for the biosynthesis of S-containing amino acids and does not lead to direct excretion of sulfide. In the dissimilatory pathway, which is restricted to obligatory anaerobic bacterial and archaeal lineages, sulfate (or sulfur) is the terminal electron acceptor of the respiratory chain producing large quantities of inorganic sulfide. Both pathways start from the activation of sulfate by reaction with ATP to form adenylyl sulfate (APS). In the assimilatory pathway APS is converted to 3'-phosphoadenylyl sulfate (PAPS) and then reduced to sulfite, and sulfite is further reduced to sulfide by the assimilatory sulfite reductase. In the dissimilatory pathway APS is directly reduced to sulfite, and sulfite is further reduced to sulfide by the dissimilatory sulfite reductase. The capacity for oxidation of sulfur is quite widespread among bacteria and archaea, comprising phototrophs and chemolithoautotrophs. The SOX (sulfur-oxidation) system is a well-known sulfur oxidation pathway and is found in both photosynthetic and non-photosynthetic sulfur-oxidizing bacteria. Green sulfur bacteria and purple sulfur bacteria carry out anoxygenic photosynthesis with reduced sulfur compounds such as sulfide and elemental sulfur, as well as thiosulfate (in some species with the SOX system), as the electron donor for photoautotrophic growth. In some chemolithoautotrophic sulfur oxidizers (such as Thiobacillus denitrificans), it has been suggested that dissimilatory sulfur reduction enzymes operate in the reverse direction, forming a sulfur oxidation pathway from sulfite to APS and then to sulfate.

Modules complete in this genome
  Cysteine biosynthesis, serine => cysteine (M00021)
